A KEGG organism pathway
Organism: Colossoma macropomum (tambaqui) (Eukaryotes > Animals > Fishes > Characiformes)
Projected from a reference pathway through KEGG orthologs, so not all of it need apply to this organism.

## Reactions
- beta-Carotene => Retinal. beta-Carotene + Oxygen <=> 2 Retinal (R00032, EC 1.13.11.63). Catalysed by beta-carotene 15,15'-dioxygenase: bco1l (118818629), bco1 (118819357).
- Retinal => Retinoate. Retinal + NAD+ + H2O <=> Retinoate + NADH + H+ (R02123, EC 1.2.1.36). Catalysed by retinal dehydrogenase: aldh1a2 (118817574), aldh1a3 (118819448), 118827178.
- Retinoate => all-trans-Retinoyl-beta-glucuronide. Retinoate + UDP-glucuronate <=> all-trans-Retinoyl-beta-glucuronide + UDP (R02902, EC 2.4.1.17). Catalysed by glucuronosyltransferase: 118798106, 118798107, 118803802, ugt5a1 (118811754), 118811755, 118811965, 118811997, 118812002, 118812011, 118812015, 118812023, ugt5e1 (118813981), 118814809, 118822476, 118824546, 118824547, 118824549, 118824550, ugt5g2 (118825008), 118825355, 118825356, 118826409, 118826969.
- Retinoate => all-trans-18-Hydroxyretinoic acid. Retinoate + [Reduced NADPH---hemoprotein reductase] + Oxygen <=> all-trans-18-Hydroxyretinoic acid + [Oxidized NADPH---hemoprotein reductase] + H2O (R08390, EC 1.14.14.-). Catalysed by cytochrome P450 family 26 subfamily A: cyp26a1 (118809196); cytochrome P450 family 26 subfamily B: cyp26b1 (118801233); cytochrome P450 family 26 subfamily C: cyp26c1 (118823612).
- Retinoate => all-trans-4-Hydroxyretinoic acid. Retinoate + [Reduced NADPH---hemoprotein reductase] + Oxygen <=> all-trans-4-Hydroxyretinoic acid + [Oxidized NADPH---hemoprotein reductase] + H2O (R08392, EC 1.14.14.-). Catalysed by cytochrome P450 family 26 subfamily A: cyp26a1; cytochrome P450 family 26 subfamily B: cyp26b1; cytochrome P450 family 26 subfamily C: cyp26c1.
- Retinal => Retinoate. Retinal + Oxygen + H2O <=> Retinoate + Hydrogen peroxide (R02125, EC 1.2.3.1). Catalysed by aldehyde oxidase: 118801674, 118803793, aox5 (118803796).
- 11-cis-Retinal <=> 11-cis-Retinol. 11-cis-Retinol + NAD+ <=> 11-cis-Retinal + NADH + H+ (R03048, EC 1.1.1.315, 1.1.1.-). Catalysed by 11-cis-retinol dehydrogenase / 3alpha-hydroxysteroid dehydrogenase: rdh5 (118799677); retinol dehydrogenase 10: rdh10b (118796746), rdh10a (118798755).
- 11-cis-Retinol => 11-cis-Retinyl palmitate. Palmitoyl-CoA + 11-cis-Retinol <=> CoA + 11-cis-Retinyl palmitate (R08381, EC 2.3.1.76). Catalysed by diacylglycerol O-acyltransferase 1: dgat1a (118806152), dgat1b (118817116).
- 11-cis-Retinol => 11-cis-Retinyl palmitate. Palmitoylphosphatidylcholine + 11-cis-Retinol <=> 11-cis-Retinyl palmitate + 2-Acyl-sn-glycero-3-phosphocholine (R08389, EC 2.3.1.135). Catalysed by phosphatidylcholine-retinol O-acyltransferase: 118798188, lratb.2 (118798230), lrata (118816557).
- 11-cis-Retinal <=> 11-cis-Retinol. 11-cis-Retinol + NADP+ <=> 11-cis-Retinal + NADPH + H+ (R08380, EC 1.1.1.-). Catalysed by retinol dehydrogenase 10: rdh10b, rdh10a.
- 9-cis-Retinol <=> 9-cis-Retinal. 9-cis-Retinol + NAD+ <=> 9-cis-Retinal + NADH + H+ (R08382, EC 1.1.1.315). Catalysed by 11-cis-retinol dehydrogenase / 3alpha-hydroxysteroid dehydrogenase: rdh5.
- 9-cis-Retinal => 9-cis-Retinoic acid. 9-cis-Retinal + Oxygen + H2O <=> 9-cis-Retinoic acid + Hydrogen peroxide (R08384, EC 1.2.3.1). Catalysed by aldehyde oxidase: 118801674, 118803793, aox5.
- 9-cis-Retinal => 9-cis-Retinoic acid. 9-cis-Retinal + NAD+ + H2O <=> 9-cis-Retinoic acid + NADH + H+ (R08385, EC 1.2.1.36). Catalysed by retinal dehydrogenase: aldh1a2, aldh1a3, 118827178.
- 9-cis-Retinol <=> 9-cis-Retinal. 9-cis-Retinol + NADP+ <=> 9-cis-Retinal + NADPH + H+ (R08383, EC 1.1.1.-). Catalysed by dehydrogenase/reductase SDR family member 4: dhrs4 (118826639); retinol dehydrogenase 12: si:dkey-73n8.3 (118799032), zgc:112332 (118799033), crdh (118805595), rdh12 (118811004), rdh12l (118818795), crdhl (118821489), si:dkey-94e7.2 (118825776).
- Retinol <=> Retinal. Retinol + NAD+ <=> Retinal + NADH + H+ (R02124, EC 1.1.1.1, 1.1.1.105). Catalysed by S-(hydroxymethyl)glutathione dehydrogenase / alcohol dehydrogenase: adh5 (118807277), 118807289, 118807291, 118810276; all-trans-retinol dehydrogenase (NAD+): sdr16c5a (118796934), si:dkey-221h15.4 (118815205), sdr16c5b (118825648); dehydrogenase/reductase SDR family member 7C: dhrs7cb (118809522), dhrs7ca (118820910).
- Retinol => Retinyl ester. Acyl-CoA + Retinol <=> CoA + Retinyl ester (R02366, EC 2.3.1.76). Catalysed by diacylglycerol O-acyltransferase 1: dgat1a, dgat1b.
- Retinyl ester => Retinol. Retinyl palmitate + H2O <=> Retinol + Hexadecanoic acid (R02368, EC 3.1.1.-). Catalysed by patatin-like phospholipase domain-containing protein 4: pnpla4 (118803051).
- Retinol <=> Retinyl palmitate. Palmitoyl-CoA + Retinol <=> CoA + Retinyl palmitate (R02367, EC 2.3.1.76). Catalysed by diacylglycerol O-acyltransferase 1: dgat1a, dgat1b.
- Retinol => all-trans-13,14-Dihydroretinol. all-trans-13,14-Dihydroretinol + Acceptor <=> Retinol + Reduced acceptor (R07163, EC 1.3.99.23). Catalysed by all-trans-retinol 13,14-reductase: 118798340, 118809802, 118820983, 118820984.
- Retinol <=> Retinal. Retinol + NADP+ <=> Retinal + NADPH + H+ (R08379, EC 1.1.1.300, 1.1.1.-). Catalysed by short-chain dehydrogenase/reductase 3: dhrs3b (118799509), dhrs3a (118822999); dehydrogenase/reductase SDR family member 4: dhrs4; retinol dehydrogenase 8: 118798207, 118806137, rdh8a (118806139), zgc:109982 (118807464); retinol dehydrogenase 10: rdh10b, rdh10a; retinol dehydrogenase 12: si:dkey-73n8.3, zgc:112332, crdh, rdh12, rdh12l, crdhl, si:dkey-94e7.2; retinol dehydrogenase 13: 118822058.
- Retinol => Retinyl ester. Phosphatidylcholine + Retinol <=> 2-Acyl-sn-glycero-3-phosphocholine + Retinyl ester (R08387, EC 2.3.1.135). Catalysed by phosphatidylcholine-retinol O-acyltransferase: 118798188, lratb.2, lrata.
- Retinyl ester => 11-cis-Retinol. Retinyl ester + H2O <=> 11-cis-Retinol + Fatty acid (R08388, EC 3.1.1.64). Catalysed by retinoid isomerohydrolase / lutein isomerase: 118812952, rpe65a (118826161).
- Retinol => all-trans-3,4-Didehydroretinol. Retinol + 2 Reduced adrenal ferredoxin + 2 H+ + Oxygen <=> all-trans-3,4-Didehydroretinol + 2 Oxidized adrenal ferredoxin + 2 H2O (R11952, EC 1.14.19.53). Catalysed by all-trans-retinol 3,4-desaturase: cyp27c1 (118807845).

The pathway described above: Retinol metabolism - Colossoma macropomum (tambaqui)
KEGG pathway cmao00830
Class: Metabolism > Metabolism of cofactors and vitamins
